Betaine biosynthesis via choline pathway in Maritimibacter fusiformis

Class: Amine and polyamine biosynthesis. Proteins placed by automatic annotation (unreviewed entries).

Sub-pathway: betaine aldehyde from choline (cytochrome c reductase route)
Step 1 of 1: choline dehydrogenase (EC 1.1.99.1). Genes: betA (FVF75_02590, A0A5D0RQZ5)
  choline + A = betaine aldehyde + AH2 [RHEA:17433]

Sub-pathway: betaine from betaine aldehyde
Step 1 of 1: betaine-aldehyde dehydrogenase (EC 1.2.1.8). Genes: betB (FVF75_02595, A0A5D0RPR7)
  betaine aldehyde + NAD(+) + H2O = glycine betaine + NADH + 2 H(+) [RHEA:15305]

Not placed at a step:
Other members. Genes: betI (FVF75_02600, A0A5D0RND2)
